Organism: Olea europaea
Source: MapMan bin assignment (PLAZA 5.0)

Subgroup 1 (1):
Oeu031535.3

ABC1-type kinase (1):
Oeu052593.2

MapMan bin: Coenzyme metabolism > prenylquinone biosynthesis > accessory protein activities
Identifier: 7.8.5
Parent bin: Coenzyme metabolism > prenylquinone biosynthesis
Child terms with annotated genes: Coenzyme metabolism > prenylquinone biosynthesis > accessory protein activities > accessory protein (COQ4) (1); Coenzyme metabolism > prenylquinone biosynthesis > accessory protein activities > ABC1-type kinase (COQ8) (1)
